Chitin degradation in Cedecea lapagei

Class: Glycan degradation. Proteins placed by automatic annotation (unreviewed entries).

Member: chitin disaccharide deacetylase (EC 3.5.1.105). Genes: chbG (NCTC11466_02886, A0A3S4MF53)
  N,N'-diacetylchitobiose + H2O = N-acetyl-beta-D-glucosaminyl-(1->4)-D-glucosamine + acetate [RHEA:27469]
  diacetylchitobiose-6'-phosphate + H2O = N'-monoacetylchitobiose-6'-phosphate + acetate [RHEA:35083]
